IMP biosynthesis via de novo pathway in Klenkia marina

Class: Purine metabolism. Proteins placed by automatic annotation (unreviewed entries).

Sub-pathway: IMP from 5-formamido-1-(5-phospho-D-ribosyl)imidazole-4-carboxamide
Step 1 of 1: IMP cyclohydrolase (EC 3.5.4.10); phosphoribosylaminoimidazolecarboxamide formyltransferase (EC 2.1.2.3). Genes: purH (SAMN03159343_1968, A0A1G4Y198)
  IMP + H2O = 5-formamido-1-(5-phospho-D-ribosyl)imidazole-4-carboxamide [RHEA:18445]
  (6R)-10-formyltetrahydrofolate + 5-amino-1-(5-phospho-beta-D-ribosyl)imidazole-4-carboxamide = 5-formamido-1-(5-phospho-D-ribosyl)imidazole-4-carboxamide + (6S)-5,6,7,8-tetrahydrofolate [RHEA:22192]

Sub-pathway: N(1)-(5-phospho-D-ribosyl)glycinamide from 5-phospho-alpha-D-ribose 1-diphosphate
Step 1 of 2: amidophosphoribosyltransferase (EC 2.4.2.14). Genes: purF (SAMN03159343_1630, A0A1G4XWW5)
  5-phospho-beta-D-ribosylamine + L-glutamate + diphosphate = 5-phospho-alpha-D-ribose 1-diphosphate + L-glutamine + H2O [RHEA:14905]
Step 2 of 2: phosphoribosylamine--glycine ligase (EC 6.3.4.13). Genes: purD (SAMN03159343_1615, A0A1G4XY60)
  5-phospho-beta-D-ribosylamine + glycine + ATP = N(1)-(5-phospho-beta-D-ribosyl)glycinamide + ADP + phosphate + H(+) [RHEA:17453]

Sub-pathway: N(2)-formyl-N(1)-(5-phospho-D-ribosyl)glycinamide from N(1)-(5-phospho-D-ribosyl)glycinamide (10-formyl THF route)
Step 1 of 1: phosphoribosylglycinamide formyltransferase 1 (EC 2.1.2.2). Genes: purN (SAMN03159343_1967, A0A1G4Y1L1)
  N(1)-(5-phospho-beta-D-ribosyl)glycinamide + (6R)-10-formyltetrahydrofolate = N(2)-formyl-N(1)-(5-phospho-beta-D-ribosyl)glycinamide + (6S)-5,6,7,8-tetrahydrofolate + H(+) [RHEA:15053]

Sub-pathway: N(2)-formyl-N(1)-(5-phospho-D-ribosyl)glycinamide from N(1)-(5-phospho-D-ribosyl)glycinamide (formate route)
Step 1 of 1: phosphoribosylglycinamide formyltransferase 2 (EC 6.3.1.21). Genes: purT (SAMN03159343_0128, A0A1G4X9G8)
  N(1)-(5-phospho-beta-D-ribosyl)glycinamide + formate + ATP = N(2)-formyl-N(1)-(5-phospho-beta-D-ribosyl)glycinamide + ADP + phosphate + H(+) [RHEA:24829]

Sub-pathway: 5-amino-1-(5-phospho-D-ribosyl)imidazole from N(2)-formyl-N(1)-(5-phospho-D-ribosyl)glycinamide
Step 1 of 2: phosphoribosylformylglycinamidine synthase (EC 6.3.5.3). Genes: purS (SAMN03159343_1621, A0A1G4XWL4), purL (SAMN03159343_1623, A0A1G4XWM7)
  N(2)-formyl-N(1)-(5-phospho-beta-D-ribosyl)glycinamide + L-glutamine + ATP + H2O = 2-formamido-N(1)-(5-O-phospho-beta-D-ribosyl)acetamidine + L-glutamate + ADP + phosphate + H(+) [RHEA:17129]
Step 1 of 2: phosphoribosylformylglycinamidine synthase (EC 6.3.5.3); glutaminase (EC 3.5.1.2). Genes: purQ (SAMN03159343_1622, A0A1G4XWP8)
  N(2)-formyl-N(1)-(5-phospho-beta-D-ribosyl)glycinamide + L-glutamine + ATP + H2O = 2-formamido-N(1)-(5-O-phospho-beta-D-ribosyl)acetamidine + L-glutamate + ADP + phosphate + H(+) [RHEA:17129]
  L-glutamine + H2O = L-glutamate + NH4(+) [RHEA:15889]
Step 2 of 2: phosphoribosylformylglycinamidine cyclo-ligase (EC 6.3.3.1). Genes: purM (SAMN03159343_1631, A0A1G4XWT9)
  2-formamido-N(1)-(5-O-phospho-beta-D-ribosyl)acetamidine + ATP = 5-amino-1-(5-phospho-beta-D-ribosyl)imidazole + ADP + phosphate + H(+) [RHEA:23032]

Sub-pathway: 5-amino-1-(5-phospho-D-ribosyl)imidazole-4-carboxylate from 5-amino-1-(5-phospho-D-ribosyl)imidazole (N5-CAIR route)
Step 1 of 2: 5-(carboxyamino)imidazole ribonucleotide synthase (EC 6.3.4.18). Genes: purK (SAMN03159343_2611, A0A1G4YDS4)
  5-amino-1-(5-phospho-beta-D-ribosyl)imidazole + hydrogencarbonate + ATP = 5-carboxyamino-1-(5-phospho-D-ribosyl)imidazole + ADP + phosphate + 2 H(+) [RHEA:19317]
Step 2 of 2: 5-(carboxyamino)imidazole ribonucleotide mutase (EC 5.4.99.18). Genes: purE (SAMN03159343_2612, A0A1G4YE49)
  5-carboxyamino-1-(5-phospho-D-ribosyl)imidazole + H(+) = 5-amino-1-(5-phospho-D-ribosyl)imidazole-4-carboxylate [RHEA:13193]

Sub-pathway: 5-amino-1-(5-phospho-D-ribosyl)imidazole-4-carboxamide from 5-amino-1-(5-phospho-D-ribosyl)imidazole-4-carboxylate
Step 1 of 2: phosphoribosylaminoimidazolesuccinocarboxamide synthase (EC 6.3.2.6). Genes: purC (SAMN03159343_1619, A0A1G4XWM8)
  5-amino-1-(5-phospho-D-ribosyl)imidazole-4-carboxylate + L-aspartate + ATP = (2S)-2-[5-amino-1-(5-phospho-beta-D-ribosyl)imidazole-4-carboxamido]succinate + ADP + phosphate + 2 H(+) [RHEA:22628]
Step 2 of 2: adenylosuccinate lyase (EC 4.3.2.2). Genes: SAMN03159343_1618 (A0A1G4XWK7)
  N(6)-(1,2-dicarboxyethyl)-AMP = fumarate + AMP [RHEA:16853]
  (2S)-2-[5-amino-1-(5-phospho-beta-D-ribosyl)imidazole-4-carboxamido]succinate = 5-amino-1-(5-phospho-beta-D-ribosyl)imidazole-4-carboxamide + fumarate [RHEA:23920]

Sub-pathway: formate from 10-formyl-5,6,7,8-tetrahydrofolate
Step 1 of 1: formyltetrahydrofolate deformylase (EC 3.5.1.10). Genes: purU (SAMN03159343_3337, A0A1G4YQB5)
  (6R)-10-formyltetrahydrofolate + H2O = (6S)-5,6,7,8-tetrahydrofolate + formate + H(+) [RHEA:19833]
